One subsystem of EMBL GEMs Lactobacillus uvarum DSM 19971, a genome-scale metabolic model of Lactobacillus uvarum DSM 19971: 11 reactions and 13 genes.
The model file names no subsystems; reactions are grouped by the subsystem or pathway that their identifiers have in BiGG, VMH, KEGG or MetaCyc, so a group may be only a fragment of its pathway.

1. Alanyl aminopeptidase (cys-gly), EC 3.4.13.18
   Cys-Gly + H2O -> L-Cysteine + Glycine  (cytosol)
   Genes: WP_057736595.1 or WP_057738741.1

2. Cysteine synthase  Thiosulfate, EC 2.5.1.47, 2.5.1.49, 4.2.99.8
   O-Acetyl-L-serine + Reduced thioredoxin + Thiosulfate <-> Acetate + L-Cysteine + H+ + Sulfite + Oxidized thioredoxin  (cytosol)
   Genes: WP_057736530.1

3. Cysteine Desulfhydrase, EC 4.4.1.8
   L-Cysteine + H2O -> Hydrogen sulfide + Ammonium + Pyruvate  (cytosol)
   Genes: WP_057736105.1 or WP_057738412.1

4. Cysteine synthase, EC 2.5.1.65
   O-Acetyl-L-serine + Hydrogen sulfide -> Acetate + L-Cysteine + H+  (cytosol)
   Genes: WP_057736106.1 or WP_057736530.1 or WP_057737936.1

5. Cysteine synthase, EC 2.5.1.47, 2.5.1.65
   O-Acetyl-L-serine + Hydrogen sulfide -> Acetate + L-Cysteine  (cytosol)
   Genes: WP_057736530.1

6. Sulfate adenyltransferase, EC 2.7.7.4
   ATP + GTP + H2O + Sulfate -> Adenosine 5'-phosphosulfate + GDP + Phosphate + Diphosphate  (cytosol)
   Genes: WP_057738303.1

7. Adenylyl-sulfate kinase, EC 2.7.1.25
   Adenosine 5'-phosphosulfate + ATP -> ADP + H+ + 3'-Phosphoadenylyl sulfate  (cytosol)
   Genes: WP_057738503.1

8. Phosphoadenylyl-sulfate reductase (thioredoxin), EC 1.8.4.8
   3'-Phosphoadenylyl sulfate + Reduced thioredoxin -> 2 H+ + Adenosine 3',5'-bisphosphate + Sulfite + Oxidized thioredoxin  (cytosol)
   Genes: WP_057738637.1

9. 3',5'-bisphosphate nucleotidase, EC 3.1.3.7
   H2O + Adenosine 3',5'-bisphosphate -> AMP + Phosphate  (cytosol)

10. Serine O-acetyltransferase, EC 2.3.1.30
   Acetyl-CoA + L-Serine <-> O-Acetyl-L-serine + CoA  (cytosol)
   Genes: WP_083489093.1

11. O-acetyl-L-serine sulfhydrylase, EC 2.5.1.47
   O-Acetyl-L-serine + Thiosulfate -> Acetate + S-Sulfo-L-cysteine  (cytosol)
   Genes: WP_057736230.1 or WP_057736530.1 or WP_057736871.1

Subsystem: Cysteine Metabolism